Malonyl-CoA biosynthesis in Candolleomyces aberdarensis

Class: Lipid metabolism. Proteins placed by automatic annotation (unreviewed entries).

Sub-pathway: malonyl-CoA from acetyl-CoA
Step 1 of 1: biotin carboxylase (EC 6.3.4.14); acetyl-CoA carboxylase (EC 6.4.1.2). Genes: EST38_g1961 (A0A4Q2DX90)
  N(6)-biotinyl-L-lysyl-[protein] + hydrogencarbonate + ATP = N(6)-carboxybiotinyl-L-lysyl-[protein] + ADP + phosphate + H(+) [RHEA:13501]
  hydrogencarbonate + acetyl-CoA + ATP = malonyl-CoA + ADP + phosphate + H(+) [RHEA:11308]
